A KEGG organism pathway
Organism: Kaistella daneshvariae (Prokaryotes > Bacteria > Bacteroidota > Kaistella)
The steps and any description are KEGG's general ones. This genome's genes are matched to them by orthology.
Only part of this genome's gene assignments is listed here.

[Reaction sequence 1]
(1) L-Serine => O-Acetyl-L-serine. L-Serine + Acetyl-CoA <=> O-Acetyl-L-serine + CoA (R00586, EC 2.3.1.30). Catalysed by serine O-acetyltransferase: EIB71_02545, EIB71_03505, EIB71_07295.
(2) O-Acetyl-L-serine + Hydrogen sulfide => L-Cysteine. O-Acetyl-L-serine + Hydrogen sulfide <=> L-Cysteine + Acetate (R00897, EC 2.5.1.47). Catalysed by cysteine synthase: cysK (EIB71_07290).

[Further reactions]
- 3'-Phosphoadenylyl sulfate => Adenylyl sulfate. 3'-Phosphoadenylyl sulfate + H2O <=> Adenylyl sulfate + Orthophosphate (R00508, EC 3.1.3.7). Catalysed by bifunctional oligoribonuclease and PAP phosphatase NrnA: EIB71_06980.
- Thiosulfate => Sulfite. Thiosulfate + Cyanide ion <=> Sulfite + Thiocyanate (R01931, EC 2.8.1.1). Catalysed by thiosulfate sulfurtransferase: EIB71_00860, EIB71_05230, EIB71_09655.

The pathway described above: Sulfur metabolism - Kaistella daneshvariae
KEGG pathway kda00920
Class: Metabolism > Energy metabolism

[Modules complete in this genome]
- Cysteine biosynthesis, serine => cysteine (M00021)
